Nitrogen metabolism in Methylobacterium phyllostachyos BL47
Subsystem of EMBL GEMs Methylobacterium phyllostachyos BL47, a genome-scale metabolic model of Methylobacterium phyllostachyos BL47. It holds 8 reactions and 8 genes.
The model file names no subsystems; reactions are grouped by the subsystem or pathway that their identifiers have in BiGG, VMH, KEGG or MetaCyc, so a group may be only a fragment of its pathway.

1. Allantoinase (ALLTN), EC 3.5.2.5
   Allantoin + H2O => Allantoate + H+  (cytosol)
   Genes: WP_091716321.1 or WP_091717734.1

2. Cyanate aminohydrolase (CYNTAH), EC 4.2.1.104
   Cyanate + 3 H+ + Bicarbonate => 2 CO2 + Ammonium  (cytosol)
   Genes: WP_091718192.1

3. Carboxylic acid dissociation (H2CO3D)
   CO2 + H2O <=> Carbonic acid  (cytosol)
   Genes: WP_091717722.1

4. Nitric oxide dioxygenase (NODOy), EC 1.14.12.17
   NADPH + 2 Nitric oxide + 2 O2 => H+ + NADP+ + 2 Nitrate  (cytosol)
   Genes: WP_091717817.1

5. Ferredoxin-nitrate reductase (NAR_syn), EC 1.7.7.2
   2 H+ + Nitrate + 2 Reduced ferredoxin => H2O + Nitrite + 2 Oxidized ferredoxin  (cytosol)
   Genes: WP_091719473.1

6. Ferredoxin-Nitrite Reductase (NOR_syn), EC 1.7.7.1
   8 H+ + Nitrite + 6 Reduced ferredoxin => 2 H2O + Ammonium + 6 Oxidized ferredoxin  (cytosol)
   Genes: WP_091719477.1

7. Nitrite Reductase (Menaquinole-8, periplasm) (NTRIR4pp)
   3 Menaquinol 8 [cytosol] + 2 H+ [periplasm] + Nitrite [periplasm] => 3 Menaquinone 8 [cytosol] + 2 H2O [periplasm] + Ammonium [periplasm]

8. Ureidoglycolate hydrolase (UGLYCH), EC 3.5.3.19
   2 H+ + H2O + (-)-Ureidoglycolate => CO2 + Glyoxylate + 2 Ammonium  (cytosol)
   Genes: WP_091715497.1